L-proline biosynthesis in Fischerella major NIES-592

Class: Amino-acid biosynthesis. Proteins placed by automatic annotation (unreviewed entries).

Sub-pathway: L-glutamate 5-semialdehyde from L-glutamate
Step 1 of 2: glutamate 5-kinase (EC 2.7.2.11). Genes: proB (NIES592_12720, A0A1U7GYL0)
  L-glutamate + ATP = L-glutamyl 5-phosphate + ADP [RHEA:14877]
Step 2 of 2: glutamate-5-semialdehyde dehydrogenase (EC 1.2.1.41). Genes: proA (NIES592_20820, A0A1U7GUG4), proA (NIES592_03855, A0A1U7H663)
  L-glutamate 5-semialdehyde + phosphate + NADP(+) = L-glutamyl 5-phosphate + NADPH + H(+) [RHEA:19541]

Sub-pathway: L-proline from L-glutamate 5-semialdehyde
Step 1 of 1: pyrroline-5-carboxylate reductase (EC 1.5.1.2). Genes: proC (NIES592_19085, A0A1U7GV81)
  L-proline + NADP(+) = (S)-1-pyrroline-5-carboxylate + NADPH + 2 H(+) [RHEA:14109]
  L-proline + NAD(+) = (S)-1-pyrroline-5-carboxylate + NADH + 2 H(+) [RHEA:14105]
